Organism: Mus musculus (translated from human by orthology)

Regulation collected from pathway and interaction resources:
- Ptprd (Receptor-type tyrosine-protein phosphatase delta) acts on [this gene product] [Cellinker; PMID 32589946]
- Ptprs (Receptor-type tyrosine-protein phosphatase S) acts on [this gene product] [Cellinker; PMID 32589946]
- Gli1 (Transcription activator GLI1) induces transcription of [this gene product] [TFactS; PMID 19095649]

Target: Slitrk6
Identifier: Q8C110
Protein name: SLIT and NTRK-like protein 6